Lipids in Runella zeae DSM 19591
Subsystem of EMBL GEMs Runella zeae DSM 19591, a genome-scale metabolic model of Runella zeae DSM 19591. It holds 7 reactions and 7 genes.
The model file names no subsystems; reactions are grouped by the subsystem or pathway that their identifiers have in BiGG, VMH, KEGG or MetaCyc, so a group may be only a fragment of its pathway.

1. Acetyl CoA C acyltransferase  decanoyl CoA (ACACT5r_1), EC 2.3.1.16
   Acetyl-CoA + Decanoyl CoA <-> 3-Oxododecanoyl-CoA + Coenzyme A  (cytosol)
   Genes: WP_028664651.1

2. Acetyl CoA C acyltransferase  dodecanoyl CoA (ACACT6r_1)
   Acetyl-CoA + Dodecanoyl CoA n C120CoA <-> 3-Oxotetradecanoyl-CoA + Coenzyme A  (cytosol)
   Genes: WP_028664651.1

3. Acyl CoA dehydrogenase  2 methylbutnoyl CoA (ACOAD20), EC 1.3.99.2
   O2 + 2 2-Methylbutanoyl-CoA -> 2 H2O + 2 Trans-2-Methylbut-2-enoyl-CoA  (cytosol)
   Genes: WP_028667566.1 or WP_028667726.1

4. Acyl CoA dehydrogenase  decanoyl CoA (ACOAD4_1), EC 1.1.1, 1.3.99.3
   Nicotinamide adenine dinucleotide + Decanoyl CoA <-> Trans-Dec-2-enoyl-CoA + H+ + Nicotinamide adenine dinucleotide - reduced  (cytosol)
   Genes: WP_028667551.1 or WP_028667726.1

5. Acyl CoA dehydrogenase  dodecanoyl CoA (ACOAD5_1)
   Nicotinamide adenine dinucleotide + Dodecanoyl CoA n C120CoA <-> H+ + Nicotinamide adenine dinucleotide - reduced + Trans Dodec 2 enoyl CoA  (cytosol)
   Genes: WP_028667551.1 or WP_028667726.1

6. 3 hydroxyacyl CoA dehydrogenase (HACOADr)
   Nicotinamide adenine dinucleotide + 3-Hydroxy-2-methylpropanoate -> H+ + Nicotinamide adenine dinucleotide - reduced + S Methylmalonate semialdehyde  (cytosol)
   Genes: WP_028664311.1

7. B-ketoacyl synthetase (n-C14:0) (KAS2), EC 2.3.1.41
   Acetyl-CoA + 17 H+ + 6 Malonyl-CoA + 12 Nicotinamide adenine dinucleotide phosphate - reduced -> 6 CO2 + 7 Coenzyme A + 5 H2O + 12 Nicotinamide adenine dinucleotide phosphate + Tetradecanoate (n-C14:0)  (cytosol)
   Genes: WP_028667052.1 and WP_028668430.1

Genes: WP_028664651.1, WP_028667566.1, WP_028667726.1, WP_028667551.1, WP_028664311.1, WP_028667052.1, WP_028668430.1